AGORA2 Helicobacter fennelliae NCTC13102: Respiration
Organism: Helicobacter fennelliae NCTC13102
9 reactions and 8 genes.
Reactions are grouped by the subsystem they have in other AGORA2 strains.

1. ATP synthase (four protons for one ATP), periplasmatic (ATPS4pp)
   ADP [cytoplasm] + 4 H+ [periplasm] + phosphate [cytoplasm] → ATP [cytoplasm] + H2O [cytoplasm] + 3 H+ [cytoplasm]

2. cytochrome oxidase bd (ubiquinol-8: 2 protons), periplasmatic (CYTBDpp)
   2 H+ [cytoplasm] + 0.5 O2 [cytoplasm] + Ubiquinol-8 [cytoplasm] → H2O [cytoplasm] + 2 H+ [periplasm] + Ubiquinone-8 [cytoplasm]

3. hydrogenase (ubiquinone-8: 2 protons), periplasmatic (HYD1pp)
   Hydrogen [cytoplasm] + 2 H+ [cytoplasm] + Ubiquinone-8 [cytoplasm] → 2 H+ [periplasm] + Ubiquinol-8 [cytoplasm]

4. NADH dehydrogenase (ubiquinone-8 ) (NADH5), EC 1.6.5.3
   H+ + NADH + Ubiquinone-8 → NAD+ + Ubiquinol-8  (cytoplasm)
   Genes: DRZ97_RS00090 or DRZ97_RS06080 or DRZ97_RS05500

5. NADH dehydrogenase (demethylmenaquinone-8 & 0 protons) (NADH9), EC 1.6.5.3
   2-Demethylmenaquinone 8 + H+ + NADH → 2-Demethylmenaquinol 8 + NAD+  (cytoplasm)
   Genes: DRZ97_RS06080 or DRZ97_RS05500 or DRZ97_RS00090

6. cytochrome-c oxidase (2 protons) (CYO1b), EC 1.9.3.1
   2 Ferrocytochrome C + 2 H+ + 0.5 O2 → 2 Ferricytochrome c + H2O  (cytoplasm)
   Genes: DRZ97_RS08080 or DRZ97_RS08085 or DRZ97_RS08090 or DRZ97_RS08095

7. Cytochrome c nitrite reductase (NTRIR5), EC 1.7.2.2
   6 Ferricytochrome c + 2 H2O + Ammonium ⇌ 6 Ferrocytochrome C + 8 H+ + Nitrite  (cytoplasm)
   Genes: DRZ97_RS09925

8. cytochrome oxidase bd (menaquinol-8: 2 protons), periplasmatic (CYTBD2pp)
   2 H+ [cytoplasm] + Menaquinol 8 [cytoplasm] + 0.5 O2 [cytoplasm] → H2O [cytoplasm] + 2 H+ [periplasm] + Menaquinone 8 [cytoplasm]

9. NADH dehydrogenase (menaquinone-8 & 0 protons) (NADH10), EC 1.6.5.3
   H+ + Menaquinone 8 + NADH → Menaquinol 8 + NAD+  (cytoplasm)
   Genes: DRZ97_RS05500 or DRZ97_RS06080 or DRZ97_RS00090

Genes: DRZ97_RS08080, DRZ97_RS08085, DRZ97_RS08090, DRZ97_RS08095, DRZ97_RS05500, DRZ97_RS06080, DRZ97_RS00090, DRZ97_RS09925